Organism: Medicago truncatula
Source: MapMan bin assignment (PLAZA 5.0)

Genes assigned to this bin (2):
- Medtr6g086290
- Medtr7g116720

MapMan bin: Protein biosynthesis > ribosome biogenesis > rRNA biosynthesis > RNA endonuclease (FCF1)
Identifier: 17.1.1.7
Parent bin: Protein biosynthesis > ribosome biogenesis > rRNA biosynthesis
